Organism: Kitasatospora cheerisanensis KCTC 2395. Proteins placed by automatic annotation (unreviewed entries).

Sub-pathway: glycine from L-serine
Step 1 of 1: glycine hydroxymethyltransferase (EC 2.1.2.1). Genes: glyA (KCH_51220, A0A066YY11), glyA (KCH_50370, A0A066Z044), glyA (KCH_03090, A0A066ZC48)
  (6R)-5,10-methylene-5,6,7,8-tetrahydrofolate + glycine + H2O = (6S)-5,6,7,8-tetrahydrofolate + L-serine [RHEA:15481]

Pathway: glycine biosynthesis (amino-acid biosynthesis) in Kitasatospora cheerisanensis KCTC 2395.
